Organism: Coffea canephora
Source: MapMan bin assignment (PLAZA 5.0)

Genes assigned to this bin (4):
Cc00_g10010, Cc06_g17060, Cc01_g15280, Cc06_g17050

MapMan bin: Protein homeostasis > proteolysis > metallopeptidase activities > M16 families > peptidase (Nardilysin-like)
Identifier: 19.4.5.4.2
Parent bin: Protein homeostasis > proteolysis > metallopeptidase activities > M16 families
